Organism: Veillonella atypica ACS-049-V-Sch6
Category: Metabolic
Propagated by homology from PW002072

Summary
Adenosine is first incorporated into the cytosol through either a nupG or a nupC transporter. Once in the cytosol, adenosine is degraded into adenine by reacting with a water and a adenosine nucleosidase, releasing a D-ribofuranose and a adenine. The adenine then reacts with a PRPP through a adenine phosphoribosyltransferase resulting in the release of a pyrophosphate and an AMP . The AMP in turn reacts with a water molecule through a AMP nucleosidase resulting in the release of a D-ribofuranose 5-phosphate and a adenine.

Reactions among these elements
1. Adenosine + Water => β-D-ribofuranose + Adenine; enzyme: riboflavin synthase

Proteins
Uncharacterized protein; riboflavin synthase; Xanthine phosphoribosyltransferase

Genes in the diagram
HMPREF9321_0975, HMPREF9321_1352, ribE, xpt, HMPREF9321_1271

Compounds and other labels in the diagram
Adenine; Adenosine; Adenosine monophosphate; D-Ribose 5-phosphate; Hydrogen Ion; Magnesium; Phosphoribosyl pyrophosphate; Protein; Pyrophosphate; Water; β-D-ribofuranose

Pathway: Adenine and Adenosine Salvage III (PW549191)